Organism: Arabidopsis thaliana
Source: MapMan bin assignment (MapMan store resource 532)

Genes assigned to this bin (1):
- LCB1 (long-chain base1)

MapMan bin: Lipid metabolism > sphingolipid metabolism > ceramide biosynthesis > serine C-palmitoyltransferase activity > serine C-palmitoyltransferase complex > catalytic subunit LCB1
Identifier: 5.4.1.1.1.1
Parent bin: Lipid metabolism > sphingolipid metabolism > ceramide biosynthesis > serine C-palmitoyltransferase activity > serine C-palmitoyltransferase complex
